RNA polymerase - Paenibacillus pabuli
KEGG pathway ppab03020
Organism: Paenibacillus pabuli (Prokaryotes > Bacteria > Bacilli > Paenibacillus)
The steps and any description are KEGG's general ones. This genome's genes are matched to them by orthology.
Class: Genetic Information Processing > Transcription

Genes
- rpoB (KET34_30715): DNA-directed RNA polymerase subunit beta [K03043; EC 2.7.7.6]
- rpoC (KET34_30710): DNA-directed RNA polymerase subunit beta' [K03046; EC 2.7.7.6]
- KET34_30535: DNA-directed RNA polymerase subunit alpha [K03040; EC 2.7.7.6]
- KET34_23495: DNA-directed RNA polymerase subunit omega [K03060; EC 2.7.7.6]
- KET34_00585: DNA-directed RNA polymerase subunit delta [K03048]
